# Secondary metabolism > phenolics > coumarin biosynthesis

Organism: Citrus clementina
Source: MapMan bin assignment (PLAZA 5.0)

Secondary metabolism > phenolics > coumarin biosynthesis > coumarin synthase (COSY) (1):
- LOC18053349 (spermidine coumaroyl-CoA acyltransferase)

Identifier: 9.2.3
Parent bin: Secondary metabolism > phenolics
Child terms with annotated genes: Secondary metabolism > phenolics > coumarin biosynthesis > coumarin synthase (COSY) (1)
